Organism: Medicago truncatula
Source: MapMan bin assignment (PLAZA 5.0)

Genes assigned to this bin (1):
- Medtr3g062510

MapMan bin: Protein homeostasis > ubiquitin-proteasome system > 26S proteasome > 19S regulatory particle > ATPase components > regulatory component RPT3
Identifier: 19.2.5.2.1.3
Parent bin: Protein homeostasis > ubiquitin-proteasome system > 26S proteasome > 19S regulatory particle > ATPase components
